EMBL GEMs Asanoa ishikariensis DSM 44718: Lysine metabolism
Organism: Asanoa ishikariensis DSM 44718
6 reactions and 5 genes.
The model file names no subsystems; reactions are grouped by the subsystem or pathway that their identifiers have in BiGG, VMH, KEGG or MetaCyc, so a group may be only a fragment of its pathway.

1. Lysine oxygenase (LYSMO), EC 1.13.12.2
   L-Lysine + O2 → CO2 + H+ + H2O + 5-Aminopentanamide  (cytosol)

2. APENTAMAH, EC 3.5.1.30
   H2O + 5-Aminopentanamide → 5-Aminopentanoate + Ammonia  (cytosol)
   Genes: WP_090790941.1

3. 5-aminopentanoate:2-oxoglutarate aminotransferase (APTNAT), EC 2.6.1.48
   2-Oxoglutarate + 5-Aminopentanoate ⇌ L-Glutamate + 5-Oxopentanoate  (cytosol)
   Genes: WP_090798080.1

4. Glutarate-semialdehyde:NAD+ oxidoreductase (OXPTNDH), EC 1.2.1.20
   H2O + Nicotinamide adenine dinucleotide + 5-Oxopentanoate → 2 H+ + Nicotinamide adenine dinucleotide - reduced + Glutarate  (cytosol)
   Genes: WP_089251832.1 or WP_090798977.1

5. Glutaryl-CoA synthetase (GLCOAS), EC 6.2.1.6
   ATP + Coenzyme A + Glutarate → ADP + Phosphate + Glutaryl-CoA  (cytosol)

6. Glutaryl-CoA dehydrogenase (citosol) (GLUTCOADHc), EC 1.3.99.7
   Flavin adenine dinucleotide oxidized + H+ + Glutaryl-CoA → Crotonoyl-CoA + CO2 + Flavin adenine dinucleotide reduced  (cytosol)
   Genes: WP_090787221.1

Genes: WP_090790941.1, WP_090798080.1, WP_090787221.1, WP_089251832.1, WP_090798977.1